Lipopolysaccharide biosynthesis in Desulfosalsimonas propionicica

Class: Bacterial outer membrane biogenesis. Proteins placed by automatic annotation (unreviewed entries).

Member: 3-deoxy-8-phosphooctulonate synthase (EC 2.5.1.55). Genes: kdsA (HNR65_000730, A0A7W0HJQ4)
  D-arabinose 5-phosphate + phosphoenolpyruvate + H2O = 3-deoxy-alpha-D-manno-2-octulosonate-8-phosphate + phosphate [RHEA:14053]
